Gut microbiome atlas model msp_0836: Citrate cycle (TCA cycle)
Organism: unclassified Muribaculaceae (metagenomic species pangenome msp_0836)
5 reactions.
The model file names no subsystems; reactions are grouped by the subsystem or pathway that their identifiers have in BiGG, VMH, KEGG or MetaCyc, so a group may be only a fragment of its pathway.

reaction | equation | compartment | EC | gene rule | PMID
rxn00248: (S)-malate:NAD+ oxidoreductase | NAD + L-Malate ⇌ NADH + Oxaloacetate + H+ | cytosol | 1.1.1.37 | - | -
rxn00250: Pyruvate:carbon-dioxide ligase (ADP-forming) | ATP + Pyruvate + H2CO3 ⇌ ADP + Phosphate + Oxaloacetate + H+ | cytosol | 6.4.1.1 | - | -
rxn00799: (S)-Malate hydro-lyase | L-Malate ⇌ H2O + Fumarate | cytosol | 4.2.1.2 | - | -
rxn06109: Succinate:ubiquinone oxidoreductase | Succinate + Q ⇌ Fumarate + QH2 | cytosol | 1.3.5.1 | - | -
rxn14048: 2-oxoglutarate:ferredoxin oxidoreductase (decarboxylating) | CoA + 2-Oxoglutarate + 2 Oxidizedferredoxin → CO2 + 2 H+ + Succinyl-CoA + 2 Reducedferredoxin | cytosol | 1.2.7.3 | - | -